Organism: Homo sapiens

Components:
1. CHAD (Chondroadherin, UniProt O15335)
2. LRRTM2 (Leucine-rich repeat transmembrane neuronal protein 2, UniProt O43300)
3. SLITRK5 (SLIT and NTRK-like protein 5, UniProt O94991)
4. OGN (Mimecan, UniProt P20774)
5. GPC3 (Glypican-3, UniProt P51654)
6. LRRTM3 (Leucine-rich repeat transmembrane neuronal protein 3, UniProt Q86VH5)
7. SLITRK4 (SLIT and NTRK-like protein 4, UniProt Q8IW52)
8. CNPY4 (Protein canopy homolog 4, UniProt Q8N129)
9. RXFP2 (Relaxin receptor 2, UniProt Q8WXD0)
10. CNPY3 (Protein canopy homolog 3, UniProt Q9BT09)

hu.MAP: huMAP3_14386.1
Evidence: machine learning method evidence used in automatic assertion (ECO:0008004)

Complex: Predicted complex CHAD-CNPY3-CNPY4-GPC3 and others
Complex Portal accession: CPX-20229